bis(guanylyl molybdenum cofactor) biosynthesis

Organism: Rhodobacter sphaeroides 2.4.1
Source: GCF_000012905Cyc 28.1 (computationally predicted pathway/genome database)

Reactions in order:
1. MoO2-molybdopterin cofactor + molybdopterin + H+ => bis(molybdenum cofactor) + H2O (EC 2.10.1.M1; RXN-16457)
   enzyme: bis(molybdenum cofactor) synthase, encoded by mobA (RSP_0738); evidence: computational, PMID 15189570
2. bis(molybdenum cofactor) + 2 GTP + 2 H+ => bis(guanylyl molybdopterin) cofactor + 2 diphosphate (EC 2.7.7.77; RXN-16456)
   enzyme: molybdenum cofactor guanylyltransferase, encoded by mobA (RSP_0738)

Genes (1): mobA

Identifier: PWY-7639
Synonyms: bisMGD biosynthesis; bis-MPT guanine dinucleotide cofactor biosynthesis
Pathway class: Molybdenum-Containing Cofactor Biosynthesis
Linked pathways: MoO2-molybdopterin cofactor -> molybdenum cofactor biosynthesis
Evidence: computational
